Organism: Xylophilus rhododendri. Proteins placed by automatic annotation (unreviewed entries).

Sub-pathway: sn-glycerol 3-phosphate from glycerol
Step 1 of 1: glycerol kinase (EC 2.7.1.30). Genes: glpK (GT347_15175, A0A857J7Z8)
  glycerol + ATP = sn-glycerol 3-phosphate + ADP + H(+) [RHEA:21644]

Pathway: glycerol degradation via glycerol kinase pathway (polyol metabolism) in Xylophilus rhododendri.
